Peptidoglycan biosynthesis - Sulfurimonas lithotrophica
KEGG pathway sulg00550
Organism: Sulfurimonas lithotrophica (Prokaryotes > Bacteria > Campylobacterota > Sulfurimonas)
The steps and any description are KEGG's general ones. This genome's genes are matched to them by orthology.
Class: Metabolism > Glycan biosynthesis and metabolism

[Reactions]
UDP-N-acetyl-alpha-D-glucosamine => UDP-N-acetyl-3-(1-carboxyvinyl)-D-glucosamine. Phosphoenolpyruvate + UDP-N-acetyl-alpha-D-glucosamine <=> UDP-N-acetyl-3-(1-carboxyvinyl)-D-glucosamine + Orthophosphate (R00660, EC 2.5.1.7). Catalysed by UDP-N-acetylglucosamine 1-carboxyvinyltransferase: murA (FJR48_02300).
UDP-N-acetyl-3-(1-carboxyvinyl)-D-glucosamine => UDP-N-acetylmuramate. UDP-N-acetylmuramate + NAD+ <=> UDP-N-acetyl-3-(1-carboxyvinyl)-D-glucosamine + NADH + H+ (R03191, EC 1.3.1.98). Catalysed by UDP-N-acetylmuramate dehydrogenase: FJR48_00660.
UDP-N-acetylmuramate => UDP-N-acetylmuramoyl-L-alanine. ATP + UDP-N-acetylmuramate + L-Alanine <=> ADP + Orthophosphate + UDP-N-acetylmuramoyl-L-alanine (R03193, EC 6.3.2.8). Catalysed by UDP-N-acetylmuramate--alanine ligase: FJR48_07895.
UDP-N-acetylmuramoyl-L-alanine => UDP-N-acetylmuramoyl-L-alanyl-D-glutamate. ATP + UDP-N-acetylmuramoyl-L-alanine + D-Glutamate <=> ADP + Orthophosphate + UDP-N-acetylmuramoyl-L-alanyl-D-glutamate (R02783, EC 6.3.2.9). Catalysed by UDP-N-acetylmuramoylalanine--D-glutamate ligase: FJR48_08740.
UDP-N-acetylmuramoyl-L-alanyl-gamma-D-glutamyl-L-lysine + D-Alanyl-D-alanine => UDPMurNAc(oyl-L-Ala-D-gamma-Glu-L-Lys-D-Ala-D-Ala). ATP + UDP-N-acetylmuramoyl-L-alanyl-gamma-D-glutamyl-L-lysine + D-Alanyl-D-alanine <=> ADP + Orthophosphate + UDPMurNAc(oyl-L-Ala-D-gamma-Glu-L-Lys-D-Ala-D-Ala) (R04573, EC 6.3.2.10). Catalysed by UDP-N-acetylmuramoyl-tripeptide--D-alanyl-D-alanine ligase: FJR48_06585.
UDPMurNAc(oyl-L-Ala-D-gamma-Glu-L-Lys-D-Ala-D-Ala) + di-trans,poly-cis-Undecaprenyl phosphate => MurAc(oyl-L-Ala-D-gamma-Glu-L-Lys-D-Ala-D-Ala)-diphospho-undecaprenol. UDPMurNAc(oyl-L-Ala-D-gamma-Glu-L-Lys-D-Ala-D-Ala) + di-trans,poly-cis-Undecaprenyl phosphate <=> UMP + MurAc(oyl-L-Ala-D-gamma-Glu-L-Lys-D-Ala-D-Ala)-diphospho-undecaprenol (R05629, EC 2.7.8.13). Catalysed by phospho-N-acetylmuramoyl-pentapeptide-transferase: FJR48_08735.
MurAc(oyl-L-Ala-D-gamma-Glu-L-Lys-D-Ala-D-Ala)-diphospho-undecaprenol => Undecaprenyl-diphospho-N-acetylmuramoyl-(N-acetylglucosamine)-L-alanyl-gamma-D-glutamyl-L-lysyl-D-alanyl-D-alanine. MurAc(oyl-L-Ala-D-gamma-Glu-L-Lys-D-Ala-D-Ala)-diphospho-undecaprenol + UDP-N-acetyl-alpha-D-glucosamine <=> Undecaprenyl-diphospho-N-acetylmuramoyl-(N-acetylglucosamine)-L-alanyl-gamma-D-glutamyl-L-lysyl-D-alanyl-D-alanine + UDP (R05662, EC 2.4.1.227). Catalysed by UDP-N-acetylglucosamine--N-acetylmuramyl-(pentapeptide) pyrophosphoryl-undecaprenol N-acetylglucosamine transferase: murG (FJR48_01550).
UDP-N-acetylmuramoyl-L-alanyl-D-glutamate => UDP-N-acetylmuramoyl-L-alanyl-gamma-D-glutamyl-meso-2,6-diaminopimelate. ATP + UDP-N-acetylmuramoyl-L-alanyl-D-glutamate + meso-2,6-Diaminoheptanedioate <=> ADP + Orthophosphate + UDP-N-acetylmuramoyl-L-alanyl-gamma-D-glutamyl-meso-2,6-diaminopimelate (R02788, EC 6.3.2.13). Catalysed by UDP-N-acetylmuramoyl-L-alanyl-D-glutamate--2,6-diaminopimelate ligase: FJR48_01480.
UDP-N-acetylmuramoyl-L-alanyl-gamma-D-glutamyl-meso-2,6-diaminopimelate + D-Alanyl-D-alanine => UDP-N-acetylmuramoyl-L-alanyl-D-glutamyl-6-carboxy-L-lysyl-D-alanyl-D-alanine. ATP + UDP-N-acetylmuramoyl-L-alanyl-gamma-D-glutamyl-meso-2,6-diaminopimelate + D-Alanyl-D-alanine <=> ADP + Orthophosphate + UDP-N-acetylmuramoyl-L-alanyl-D-glutamyl-6-carboxy-L-lysyl-D-alanyl-D-alanine (R04617, EC 6.3.2.10). Catalysed by UDP-N-acetylmuramoyl-tripeptide--D-alanyl-D-alanine ligase: FJR48_06585.
UDP-N-acetylmuramoyl-L-alanyl-D-glutamyl-6-carboxy-L-lysyl-D-alanyl-D-alanine + di-trans,poly-cis-Undecaprenyl phosphate => Undecaprenyl-diphospho-N-acetylmuramoyl-L-alanyl-D-glutamyl-meso-2,6-diaminopimeloyl-D-alanyl-D-alanine. UDP-N-acetylmuramoyl-L-alanyl-D-glutamyl-6-carboxy-L-lysyl-D-alanyl-D-alanine + di-trans,poly-cis-Undecaprenyl phosphate <=> UMP + Undecaprenyl-diphospho-N-acetylmuramoyl-L-alanyl-D-glutamyl-meso-2,6-diaminopimeloyl-D-alanyl-D-alanine (R05630, EC 2.7.8.13). Catalysed by phospho-N-acetylmuramoyl-pentapeptide-transferase: FJR48_08735.
Undecaprenyl-diphospho-N-acetylmuramoyl-L-alanyl-D-glutamyl-meso-2,6-diaminopimeloyl-D-alanyl-D-alanine => Undecaprenyl-diphospho-N-acetylmuramoyl-(N-acetylglucosamine)-L-alanyl-D-glutamyl-meso-2,6-diaminopimeloyl-D-alanyl-D-alanine. Undecaprenyl-diphospho-N-acetylmuramoyl-L-alanyl-D-glutamyl-meso-2,6-diaminopimeloyl-D-alanyl-D-alanine + UDP-N-acetyl-alpha-D-glucosamine <=> Undecaprenyl-diphospho-N-acetylmuramoyl-(N-acetylglucosamine)-L-alanyl-D-glutamyl-meso-2,6-diaminopimeloyl-D-alanyl-D-alanine + UDP (R05032, EC 2.4.1.227). Catalysed by UDP-N-acetylglucosamine--N-acetylmuramyl-(pentapeptide) pyrophosphoryl-undecaprenol N-acetylglucosamine transferase: murG.
UDP-N-acetyl-3-(1-carboxyvinyl)-D-glucosamine => UDP-N-acetylmuramate. UDP-N-acetylmuramate + NADP+ <=> UDP-N-acetyl-3-(1-carboxyvinyl)-D-glucosamine + NADPH + H+ (R03192, EC 1.3.1.98). Catalysed by UDP-N-acetylmuramate dehydrogenase: FJR48_00660.
D-Alanine <=> D-Alanyl-D-alanine. ATP + 2 D-Alanine <=> ADP + Orthophosphate + D-Alanyl-D-alanine (R01150, EC 6.3.2.4). Catalysed by D-alanine-D-alanine ligase: FJR48_06595.
trans,trans-Farnesyl diphosphate => di-trans,poly-cis-Undecaprenyl diphosphate. trans,trans-Farnesyl diphosphate + 8 Isopentenyl diphosphate <=> di-trans,poly-cis-Undecaprenyl diphosphate + 8 Diphosphate (R06447, EC 2.5.1.31). Catalysed by undecaprenyl diphosphate synthase: FJR48_05465.
di-trans,poly-cis-Undecaprenyl diphosphate => di-trans,poly-cis-Undecaprenyl phosphate. di-trans,poly-cis-Undecaprenyl diphosphate + H2O <=> di-trans,poly-cis-Undecaprenyl phosphate + Orthophosphate (R05627, EC 3.6.1.27). Catalysed by undecaprenyl-diphosphatase: FJR48_11365.

[Other genes on the map]
FJR48_05540: hypothetical protein [K03814; EC 2.4.99.28]
FJR48_10915: PBP1A family penicillin-binding protein [K05366; EC 2.4.99.28, 3.4.16.4]
FJR48_01545: cell division protein [K03588; EC 2.4.99.28]
FJR48_07720: rod shape-determining protein RodA [K05837; EC 2.4.99.28]
mrdA (FJR48_05865): penicillin-binding protein 2 [K05515; EC 3.4.16.4]
FJR48_01815: penicillin-binding protein 2 [K03587; EC 3.4.16.4]
